Flagellar assembly - Streptomyces albireticuli
KEGG pathway salj02040
Organism: Streptomyces albireticuli (Prokaryotes > Bacteria > Actinomycetota > Streptomyces)
Genes are placed on KEGG's reference pathway by orthology. The organism may not use every step.
Class: Cellular Processes > Cell motility

Genes
  SMD11_1788: RNA polymerase sigma factor [K03086]
  SMD11_4670: hypothetical protein [K03086]
  fliA (SMD11_1953): whiG-Stv [K02405]
